Organism: Aspergillus puulaauensis. Proteins placed by automatic annotation (unreviewed entries).

Sub-pathway: 4-aminobenzoate from chorismate
Step 1 of 2: aminodeoxychorismate synthase (EC 2.6.1.85). Genes: APUU_10749A (A0A7R8AGF0)
  chorismate + L-glutamine = 4-amino-4-deoxychorismate + L-glutamate [RHEA:11672]

Sub-pathway: 7,8-dihydrofolate from 2-amino-4-hydroxy-6-hydroxymethyl-7,8-dihydropteridine diphosphate and 4-aminobenzoate
Step 1 of 2: dihydropteroate synthase (EC 2.5.1.15); 2-amino-4-hydroxy-6-hydroxymethyldihydropteridine diphosphokinase (EC 2.7.6.3); dihydroneopterin aldolase (EC 4.1.2.25). Genes: FOL1 (APUU_11121S, A0A7R8AIA3)
  (7,8-dihydropterin-6-yl)methyl diphosphate + 4-aminobenzoate = 7,8-dihydropteroate + diphosphate [RHEA:19949]
  6-hydroxymethyl-7,8-dihydropterin + ATP = (7,8-dihydropterin-6-yl)methyl diphosphate + AMP + H(+) [RHEA:11412]
  7,8-dihydroneopterin = 6-hydroxymethyl-7,8-dihydropterin + glycolaldehyde [RHEA:10540]

Not placed at a step:
Other members. Genes: DFR1 (APUU_51034A, A0A7R7XT07)

Pathway: tetrahydrofolate biosynthesis (cofactor biosynthesis) in Aspergillus puulaauensis.
